D-alanine biosynthesis in Izhakiella australiensis

Class: Amino-acid biosynthesis. Proteins placed by automatic annotation (unreviewed entries).

Sub-pathway: D-alanine from L-alanine
Step 1 of 1: alanine racemase (EC 5.1.1.1). Genes: BTJ39_08700 (A0A1S8YNZ2)
  L-alanine = D-alanine [RHEA:20249]
